One subsystem of KBase model GCF_000262715.1, a genome-scale metabolic model of Blattabacterium sp. (Blaberus giganteus): 15 reactions and 1 gene.
The model file names no subsystems; reactions are grouped by the subsystem or pathway that their identifiers have in BiGG, VMH, KEGG or MetaCyc, so a group may be only a fragment of its pathway.

1. L-Glutamate:tRNA(Glu) ligase (AMP-forming), EC 6.1.1.17, 6.1.1.24
   ATP + L-Glutamate + tRNA-Glu => PPi + AMP + H+ + L-Glutamyl-tRNA-Glu  (cytosol)
   Genes: BGIGA_RS01500

2. protoheme ferro-lyase (protoporphyrin-forming), EC 4.99.1.1
   Protoporphyrin + Fe2+ => Heme + 2 H+  (cytosol)

3. ATP:cobinamide Cobeta-adenosyltransferase, EC 2.5.1.17
   ATP + H+ + Cobinamide => Triphosphate + Adenosyl cobinamide  (cytosol)

4. Adenosyl cobinamide kinase, EC 2.7.1.156
   ATP + Adenosyl cobinamide => ADP + H+ + Adenosyl cobinamide phosphate  (cytosol)

5. Adenosyl cobinamide phosphate guanyltransferase, EC 2.7.7.62
   GTP + Adenosyl cobinamide phosphate => PPi + H+ + Adenosylcobinamide-GDP  (cytosol)

6. Adenosylcobalamin 5'-phosphate synthase, EC 2.7.8.26
   alpha-Ribazole + Adenosylcobinamide-GDP => H+ + GMP + Calomide  (cytosol)

7. Nicotinate-nucleotide:dimethylbenzimidazole phospho-D-ribosyltransferase, EC 2.4.2.21
   Nicotinate ribonucleotide + Dimethylbenzimidazole => H+ + Niacin + alpha-Ribazole 5'-phosphate  (cytosol)

8. alpha-ribazole 5-phosphate phosphatase, EC 3.1.3.73
   H2O + alpha-Ribazole 5'-phosphate => Phosphate + alpha-Ribazole  (cytosol)

9. 5-aminolevulinate hydro-lyase (adding 5-aminolevulinate and cyclizing; porphobilinogen-forming), EC 4.2.1.24
   2 5-Aminolevulinate => 2 H2O + H+ + Porphobilinogen  (cytosol)

10. porphobilinogen:(4-[2-carboxyethyl]-3-[carboxymethyl]pyrrol-2-yl)methyltransferase (hydrolysing), EC 2.5.1.61, 4.3.1.8
   H2O + 4 Porphobilinogen => 4 NH3 + Hydroxymethylbilane  (cytosol)

11. Hydroxymethylbilane hydro-lyase(cyclizing), EC 4.2.1.75
   Hydroxymethylbilane => H2O + UroporphyrinogenIII  (cytosol)

12. Uroporphyrinogen-III carboxy-lyase, EC 4.1.1.37
   4 H+ + UroporphyrinogenIII => 4 CO2 + CoproporphyrinogenIII  (cytosol)

13. S-Adenosyl-L-methionine:uroporphyrin-III C-methyltransferase, EC 2.1.1.107
   2 S-Adenosyl-L-methionine + UroporphyrinogenIII => 2 S-Adenosyl-homocysteine + H+ + Precorrin 2  (cytosol)

14. S-Adenosyl-L-methionine:uroporphyrin-III C-methyltransferase, EC 1.3.1.76
   NAD + Precorrin 2 => NADH + 2 H+ + Sirohydrochlorin  (cytosol)

15. S-Adenosyl-L-methionine:uroporphyrin-III C-methyltransferase, EC 4.99.1.4
   Sirohydrochlorin + Fe2+ => 2 H+ + Siroheme  (cytosol)

Subsystem: Porphyrin and chlorophyll metabolism